Fatty acid biosynthesis in Anas platyrhynchos platyrhynchos

Class: Lipid metabolism. Proteins placed by automatic annotation (unreviewed entries).

Member: 3-hydroxyacyl-[acyl-carrier-protein] dehydratase (EC 4.2.1.59); 3-oxoacyl-[acyl-carrier-protein] reductase (EC 1.1.1.100); beta-ketoacyl-[acyl-carrier-protein] synthase I (EC 2.3.1.41); [acyl-carrier-protein] S-malonyltransferase (EC 2.3.1.39); enoyl-[acyl-carrier-protein] reductase (NADPH, Re-specific) (EC 1.3.1.39); enoyl-[acyl-carrier-protein] reductase (EC 1.3.1.104); [acyl-carrier-protein] S-acetyltransferase (EC 2.3.1.38); oleoyl-[acyl-carrier-protein] hydrolase (EC 3.1.2.14). Genes: FASN (U3I4W5)
  a (3R)-hydroxyacyl-[ACP] = a (2E)-enoyl-[ACP] + H2O [RHEA:13097]
  (3R)-hydroxydecanoyl-[ACP] = (2E)-decenoyl-[ACP] + H2O [RHEA:41860]
  a (3R)-hydroxyacyl-[ACP] + NADP(+) = a 3-oxoacyl-[ACP] + NADPH + H(+) [RHEA:17397]
  a fatty acyl-[ACP] + malonyl-[ACP] + H(+) = a 3-oxoacyl-[ACP] + holo-[ACP] + CO2 [RHEA:22836]
  holo-[ACP] + malonyl-CoA = malonyl-[ACP] + CoA [RHEA:41792]
  tetradecanoyl-[ACP] + malonyl-[ACP] + H(+) = 3-oxohexadecanoyl-[ACP] + holo-[ACP] + CO2 [RHEA:41900]
  decanoyl-[ACP] + malonyl-[ACP] + H(+) = 3-oxododecanoyl-[ACP] + holo-[ACP] + CO2 [RHEA:41868]
  hexanoyl-[ACP] + malonyl-[ACP] + H(+) = 3-oxooctanoyl-[ACP] + holo-[ACP] + CO2 [RHEA:41836]
  dodecanoyl-[ACP] + malonyl-[ACP] + H(+) = 3-oxotetradecanoyl-[ACP] + holo-[ACP] + CO2 [RHEA:41884]
  octanoyl-[ACP] + malonyl-[ACP] + H(+) = 3-oxodecanoyl-[ACP] + holo-[ACP] + CO2 [RHEA:41852]
  butanoyl-[ACP] + malonyl-[ACP] + H(+) = 3-oxohexanoyl-[ACP] + holo-[ACP] + CO2 [RHEA:41820]
  a 2,3-saturated acyl-[ACP] + NADP(+) = a (2E)-enoyl-[ACP] + NADPH + H(+) [RHEA:22564]
  (3R)-hydroxyhexadecanoyl-[ACP] = (2E)-hexadecenoyl-[ACP] + H2O [RHEA:41908]
  (3R)-hydroxybutanoyl-[ACP] = (2E)-butenoyl-[ACP] + H2O [RHEA:41808]
  (3R)-hydroxytetradecanoyl-[ACP] = (2E)-tetradecenoyl-[ACP] + H2O [RHEA:41892]
  (3R)-hydroxyhexanoyl-[ACP] = (2E)-hexenoyl-[ACP] + H2O [RHEA:41828]
  3-oxodecanoyl-[ACP] + NADPH + H(+) = (3R)-hydroxydecanoyl-[ACP] + NADP(+) [RHEA:41856]
  3-oxohexanoyl-[ACP] + NADPH + H(+) = (3R)-hydroxyhexanoyl-[ACP] + NADP(+) [RHEA:41824]
  hexadecanoyl-[ACP] + malonyl-[ACP] + H(+) = 3-oxooctadecanoyl-[ACP] + holo-[ACP] + CO2 [RHEA:41916]
  3-oxooctanoyl-[ACP] + NADPH + H(+) = (3R)-hydroxyoctanoyl-[ACP] + NADP(+) [RHEA:41840]
  (3R)-hydroxydodecanoyl-[ACP] = (2E)-dodecenoyl-[ACP] + H2O [RHEA:41876]
  3-oxohexadecanoyl-[ACP] + NADPH + H(+) = (3R)-hydroxyhexadecanoyl-[ACP] + NADP(+) [RHEA:41904]
  3-oxobutanoyl-[ACP] + NADPH + H(+) = (3R)-hydroxybutanoyl-[ACP] + NADP(+) [RHEA:41804]
  (3R)-hydroxyoctanoyl-[ACP] = (2E)-octenoyl-[ACP] + H2O [RHEA:41844]
  (2E)-butenoyl-[ACP] + NADPH + H(+) = butanoyl-[ACP] + NADP(+) [RHEA:41812]
  3-oxooctadecanoyl-[ACP] + NADPH + H(+) = (3R)-hydroxyoctadecanoyl-[ACP] + NADP(+) [RHEA:41920]
  holo-[ACP] + acetyl-CoA = acetyl-[ACP] + CoA [RHEA:41788]
  (2E)-hexenoyl-[ACP] + NADPH + H(+) = hexanoyl-[ACP] + NADP(+) [RHEA:41832]
  (2E)-hexadecenoyl-[ACP] + NADPH + H(+) = hexadecanoyl-[ACP] + NADP(+) [RHEA:41912]
  hexadecanoyl-[ACP] + H2O = hexadecanoate + holo-[ACP] + H(+) [RHEA:41932]
  acetyl-[ACP] + malonyl-[ACP] + H(+) = 3-oxobutanoyl-[ACP] + holo-[ACP] + CO2 [RHEA:41800]
  3-oxotetradecanoyl-[ACP] + NADPH + H(+) = (3R)-hydroxytetradecanoyl-[ACP] + NADP(+) [RHEA:41888]
  (2E)-tetradecenoyl-[ACP] + NADPH + H(+) = tetradecanoyl-[ACP] + NADP(+) [RHEA:41896]
  (2E)-decenoyl-[ACP] + NADPH + H(+) = decanoyl-[ACP] + NADP(+) [RHEA:41864]
  (2E)-dodecenoyl-[ACP] + NADPH + H(+) = dodecanoyl-[ACP] + NADP(+) [RHEA:41880]
  tetradecanoyl-[ACP] + H2O = tetradecanoate + holo-[ACP] + H(+) [RHEA:30123]
  (2E)-octenoyl-[ACP] + NADPH + H(+) = octanoyl-[ACP] + NADP(+) [RHEA:41848]
  (3R)-hydroxyoctadecanoyl-[ACP] = (2E)-octadecenoyl-[ACP] + H2O [RHEA:41924]
  (2E)-octadecenoyl-[ACP] + NADPH + H(+) = octadecanoyl-[ACP] + NADP(+) [RHEA:41928]
  3-oxododecanoyl-[ACP] + NADPH + H(+) = (3R)-hydroxydodecanoyl-[ACP] + NADP(+) [RHEA:41872]
Member: very-long-chain 3-oxoacyl-CoA synthase (EC 2.3.1.199). Genes: ELOVL4 (U3IDT1), ELOVL7 (U3IQ49), ELOVL1 (U3ISQ7)
  a very-long-chain acyl-CoA + malonyl-CoA + H(+) = a very-long-chain 3-oxoacyl-CoA + CO2 + CoA [RHEA:32727]
Member: very-long-chain 3-oxoacyl-CoA synthase (EC 2.3.1.199). Genes: ELOVL6 (U3IY18)
  a very-long-chain acyl-CoA + malonyl-CoA + H(+) = a very-long-chain 3-oxoacyl-CoA + CO2 + CoA [RHEA:32727]
  hexadecanoyl-CoA + malonyl-CoA + H(+) = 3-oxooctadecanoyl-CoA + CO2 + CoA [RHEA:35315]
  (9Z,12Z,15Z)-octadecatrienoyl-CoA + malonyl-CoA + H(+) = (11Z,14Z,17Z)-3-oxoeicosatrienoyl-CoA + CO2 + CoA [RHEA:36523]
  (9Z,12Z)-octadecadienoyl-CoA + malonyl-CoA + H(+) = (11Z,14Z)-3-oxoicosa-11,14-dienoyl-CoA + CO2 + CoA [RHEA:36503]
  (9Z)-octadecenoyl-CoA + malonyl-CoA + H(+) = 3-oxo-(11Z)-eicosenoyl-CoA + CO2 + CoA [RHEA:36511]
  (9Z)-hexadecenoyl-CoA + malonyl-CoA + H(+) = 3-oxo-(11Z)-octadecenoyl-CoA + CO2 + CoA [RHEA:39675]
  tetradecanoyl-CoA + malonyl-CoA + H(+) = 3-oxohexadecanoyl-CoA + CO2 + CoA [RHEA:39167]
  dodecanoyl-CoA + malonyl-CoA + H(+) = 3-oxotetradecanoyl-CoA + CO2 + CoA [RHEA:60140]
Member: [acyl-carrier-protein] S-malonyltransferase (EC 2.3.1.39). Genes: MCAT (U3IMW0), ENSAPLG00000029285.1 (A0A493SZP7)
  holo-[ACP] + malonyl-CoA = malonyl-[ACP] + CoA [RHEA:41792]
Member: very-long-chain (3R)-3-hydroxyacyl-CoA dehydratase (EC 4.2.1.134). Genes: HACD4 (U3I6Z5), HACD1 (U3ITU8), HACD3 (U3J2H5), HACD2 (A0A493ST49)
  a very-long-chain (3R)-3-hydroxyacyl-CoA = a very-long-chain (2E)-enoyl-CoA + H2O [RHEA:45812]
  (3R)-hydroxyhexadecanoyl-CoA = (2E)-hexadecenoyl-CoA + H2O [RHEA:39159]
